Pathway: O-Antigen nucleotide sugar biosynthesis - Capricornis sumatraensis (Sumatran serow)
KEGG pathway csum00541
Organism: Capricornis sumatraensis (Sumatran serow) (Eukaryotes > Animals > Mammals > Artiodactyla)
Genes are placed on KEGG's reference pathway by orthology. The organism may not use every step.
Class: Metabolism > Glycan biosynthesis and metabolism

## CMP-Neu5Ac/Neu5Gc biosynthesis, animals, UDP-GlcNAc => CMP-Neu5Ac => CMP-Neu5Gc (module M00955, complete in this genome)
Step 1: UDP-N-acetyl-alpha-D-glucosamine => N-Acetyl-D-mannosamine. UDP-N-acetyl-alpha-D-glucosamine + H2O <=> N-Acetyl-D-mannosamine + UDP (R00414, EC 3.2.1.183). Catalysed by bifunctional UDP-N-acetylglucosamine 2-epimerase / N-acetylmannosamine kinase: GNE (138080862).
Step 2: N-Acetyl-D-mannosamine => N-Acetyl-D-mannosamine 6-phosphate. ATP + N-Acetyl-D-mannosamine <=> ADP + N-Acetyl-D-mannosamine 6-phosphate (R02705, EC 2.7.1.60). Catalysed by bifunctional UDP-N-acetylglucosamine 2-epimerase / N-acetylmannosamine kinase: GNE.
Step 3: N-Acetyl-D-mannosamine 6-phosphate <=> N-Acetylneuraminate 9-phosphate. N-Acetylneuraminate 9-phosphate + Orthophosphate <=> N-Acetyl-D-mannosamine 6-phosphate + Phosphoenolpyruvate + H2O (R04435, EC 2.5.1.56, 2.5.1.57). Catalysed by sialic acid synthase: NANS (138081240).
Step 4: N-Acetylneuraminate 9-phosphate => N-Acetylneuraminate. N-Acetylneuraminate 9-phosphate + H2O <=> N-Acetylneuraminate + Orthophosphate (R01805, EC 3.1.3.29). Catalysed by N-acylneuraminate-9-phosphatase: NANP (138091687).
Step 5: N-Acetylneuraminate <=> CMP-N-acetylneuraminate. CTP + N-Acetylneuraminate <=> Diphosphate + CMP-N-acetylneuraminate (R01117, EC 2.7.7.43). Catalysed by N-acylneuraminate/3-deoxy-D-glycero-D-galacto-nononate cytidylyltransferase: CMAS (138078140).
Step 6: CMP-N-acetylneuraminate => CMP-N-glycoloylneuraminate. CMP-N-acetylneuraminate + 2 Ferrocytochrome b5 + Oxygen + 2 H+ <=> CMP-N-glycoloylneuraminate + 2 Ferricytochrome b5 + H2O (R01115, EC 1.14.18.2). Catalysed by CMP-N-acetylneuraminate monooxygenase: 138097984.

## GDP-L-Fuc biosynthesis, GDP-Man => GDP-L-Fuc (module M01016, complete in this genome)
Step 1: GDP-mannose => GDP-4-dehydro-6-deoxy-D-mannose. GDP-mannose <=> GDP-4-dehydro-6-deoxy-D-mannose + H2O (R00888, EC 4.2.1.47). Catalysed by GDPmannose 4,6-dehydratase: GMDS (138069407).
Step 2: GDP-4-dehydro-6-deoxy-D-mannose => GDP-L-fucose. GDP-L-fucose + NADP+ <=> GDP-4-dehydro-6-deoxy-D-mannose + NADPH + H+ (R05692, EC 1.1.1.271). Catalysed by GDP-L-fucose synthase: GFUS (138088474).

## Further reactions
* UDP-glucose => UDP-glucuronate. UDP-glucose + H2O + 2 NAD+ <=> UDP-glucuronate + 2 NADH + 2 H+ (R00286, EC 1.1.1.22). Catalysed by UDPglucose 6-dehydrogenase: UGDH (138081769).
* dTDP-glucose => dTDP-4-oxo-6-deoxy-D-glucose. dTDP-glucose <=> dTDP-4-oxo-6-deoxy-D-glucose + H2O (R06513, EC 4.2.1.46). Catalysed by dTDP-glucose 4,6-dehydratase: TGDS (138089128).
* D-Mannose 6-phosphate => 3-Deoxy-D-glycero-D-galacto-non-2-ulopyranosonate 9-phosphate. Phosphoenolpyruvate + D-Mannose 6-phosphate + H2O <=> 3-Deoxy-D-glycero-D-galacto-non-2-ulopyranosonate 9-phosphate + Orthophosphate (R11439, EC 2.5.1.132). Catalysed by sialic acid synthase: NANS.
* 3-Deoxy-D-glycero-D-galacto-non-2-ulopyranosonate => CMP-3-deoxy-D-glycero-D-galacto-non-2-ulopyranosonate. CTP + 3-Deoxy-D-glycero-D-galacto-non-2-ulopyranosonate <=> Diphosphate + CMP-3-deoxy-D-glycero-D-galacto-non-2-ulopyranosonate (R11441, EC 2.7.7.92). Catalysed by N-acylneuraminate/3-deoxy-D-glycero-D-galacto-nononate cytidylyltransferase: CMAS.
* D-Mannose 1-phosphate <=> GDP-mannose. GTP + D-Mannose 1-phosphate <=> Diphosphate + GDP-mannose (R00885, EC 2.7.7.13). Catalysed by mannose-1-phosphate guanylyltransferase: GMPPA (138075634), GMPPB (138087490).
* Ferrocytochrome b5 + N-Acetylneuraminate => Ferricytochrome b5 + N-Glycoloyl-neuraminate. N-Acetylneuraminate + 2 Ferrocytochrome b5 + Oxygen + 2 H+ <=> N-Glycoloyl-neuraminate + 2 Ferricytochrome b5 + H2O (R01803, EC 1.14.18.2). Catalysed by CMP-N-acetylneuraminate monooxygenase: 138097984.
* N-Glycoloyl-neuraminate <=> CMP-N-glycoloylneuraminate. CTP + N-Glycoloyl-neuraminate <=> Diphosphate + CMP-N-glycoloylneuraminate (R04215, EC 2.7.7.43). Catalysed by N-acylneuraminate/3-deoxy-D-glycero-D-galacto-nononate cytidylyltransferase: CMAS.
* Ferricytochrome b5 => Ferrocytochrome b5. NADH + 2 Ferricytochrome b5 <=> NAD+ + 2 Ferrocytochrome b5 + H+ (R00100, EC 1.6.2.2). Catalysed by cytochrome-b5 reductase: CYB5R5 (138073891), CYB5R3 (138077888), CYB5R4 (138089790), CYB5R1 (138090558), CYB5R2 (138092118).
* N-Acetylneuraminate => N-Acetyl-D-mannosamine. N-Acetylneuraminate <=> N-Acetyl-D-mannosamine + Pyruvate (R01811, EC 4.1.3.3). Catalysed by N-acetylneuraminate lyase: NPL (138090361).
* D-Glucose 1-phosphate <=> UDP-glucose. UTP + D-Glucose 1-phosphate <=> Diphosphate + UDP-glucose (R00289, EC 2.7.7.9). Catalysed by UTP--glucose-1-phosphate uridylyltransferase: UGP2 (138085971).
* N-Acetyl-alpha-D-glucosamine 1-phosphate => UDP-N-acetyl-alpha-D-glucosamine. UTP + N-Acetyl-alpha-D-glucosamine 1-phosphate <=> Diphosphate + UDP-N-acetyl-alpha-D-glucosamine (R00416, EC 2.7.7.23). Catalysed by UDP-N-acetylglucosamine/UDP-N-acetylgalactosamine diphosphorylase: UAP1 (138072609), UAP1L1 (138079073).

## Modules complete in this genome
* CMP-Neu5Ac/Neu5Gc biosynthesis, animals, UDP-GlcNAc => CMP-Neu5Ac => CMP-Neu5Gc (M00955)
* GDP-L-Fuc biosynthesis, GDP-Man => GDP-L-Fuc (M01016)
